EMBL GEMs Agrococcus lahaulensis DSM 17612: genome-scale metabolic model of Agrococcus lahaulensis DSM 17612
Built automatically with CarveMe from the RefSeq genome (Machado et al. 2018, PMID 30192979).

The model has 1266 reactions, 934 metabolites and 610 genes. Metabolites by compartment: cytosol 696, extracellular space 120, periplasm 118.
The model file names no subsystems; reactions are grouped by the subsystem or pathway that their identifiers have in BiGG, VMH, KEGG or MetaCyc, so a group may be only a fragment of its pathway.

Subsystems (reactions, genes):
- Exchange and demand reactions: 119, 0
- Cell Envelope Biosynthesis: 111, 33
- Transport, Inner Membrane: 97, 38
- Nucleotide Salvage Pathway: 87, 35
- Cofactor and Prosthetic Group Biosynthesis: 85, 73
- Glycerophospholipid metabolism: 73, 11
- Alternate Carbon Metabolism: 71, 59
- Transport: 56, 67
- Membrane Lipid Metabolism: 51, 15
- Transport, extracellular: 38, 22
- Transport, Outer Membrane Porin: 29, 1
- Arginine and proline metabolism: 29, 25
- Inorganic Ion Transport and Metabolism: 25, 13
- Glycolysis / Gluconeogenesis: 22, 26
- Purine and Pyrimidine Biosynthesis: 21, 23
- Reactions with no subsystem: 20, 11
- Valine, leucine, and isoleucine metabolism: 19, 15
- Tyrosine, Tryptophan, and Phenylalanine Metabolism: 19, 17
- Methionine Metabolism: 17, 15
- Citric Acid Cycle: 14, 18
- Histidine metabolism: 14, 15
- Threonine and Lysine Metabolism: 13, 18
- Oxidative Phosphorylation: 13, 20
- Cysteine Metabolism: 11, 11
- Pentose phosphate pathway: 11, 11
- Glycine and Serine Metabolism: 10, 10
- Transport, Outer Membrane: 9, 1
- Folate Metabolism: 9, 7
- Pyruvate metabolism: 8, 10
- Amino acids and related molecules: 8, 5
- 4 hydroxyphenylacetate catabolism: 7, 6
- Carbohydrates and related molecules: 7, 2
- Lysine metabolism: 6, 7
- Anaplerotic Reactions: 5, 7
- Lipids: 4, 3
- Amino Acid Metabolism: 4, 5
- Methylglyoxal Metabolism: 4, 6
- Polyprenyl Metabolism: 4, 1
- Central Metabolism: 4, 4
- Glutamate metabolism: 4, 5
- Glycine, serine, alanine, and threonine metabolism: 4, 3
- Sulfur metabolism: 4, 2
- Aromatic Acid Breakdown: 3, 2
- Tyrosine metabolism: 3, 3
- Fatty Acid Degradation: 3, 5
- TCA cycle: 3, 3
- Alanine and Aspartate Metabolism: 3, 4
- Redox Metabolism: 3, 3
- Nitrogen metabolism: 3, 2
- Purine metabolism: 3, 2
- Fatty acid activation: 3, 3
- Fatty Acid Metabolism: 3, 1
- PHAs Metabolism: 2, 0
- Propanoate metabolism: 2, 4
- Nucleotide Metabolism: 2, 2
- Glycerolipid metabolism: 2, 3
- Glycine, serine and threonine metabolism: 2, 2
- Aromatic Compound degradation: 2, 0
- Butanoate metabolism: 2, 2
- Aromatic Compounds Degradation, Toluene Pathway: 2, 2
- Other Amino Acid Metabolism: 2, 2
- Riboflavin metabolism: 2, 2
- Fructose and mannose metabolism: 2, 0
- Galactose metabolism: 2, 0
- Glyoxylate and dicarboxylate metabolism: 2, 3
- Starch and sucrose metabolism: 2, 2
- Vitamins and Cofactor Biosynthesis: 2, 2
- Sugar Metabolism: 2, 2
- Biomass and maintenance functions: 2, 3
- Respiration: 2, 2
- Cofactor Metabolism: 2, 2
- Benzoate degradation: 1, 1
- Aminosugars metabolism: 1, 1
- Pyruvate Met: 1, 1
- Nucleotides and nucleic acids: 1, 0
- IMP Biosynthesis: 1, 3
- Ubiquinone Biosynthesis: 1, 1
- Starch metabolism: 1, 1
- beta-Alanine metabolism: 1, 0
- Alternate Carbon and Nitrogen source, Amines and Polyamines Metabolism: 1, 1
- Pyrimidine metabolism: 1, 1
- Folate biosynthesis: 1, 1
- UTP/CTP de novo Synthesis: 1, 1
- Valine, leucine and isoleucine degradation: 1, 0
- One carbon pool by folate: 1, 0
- Glyoxylate Metabolism: 1, 1
- Glycogen Metabolism: 1, 1
- Glutathione metabolism: 1, 1
- Channel-type facilitator: 1, 4
- Respiratory chain: 1, 0
- Inositol phosphate metabolism: 1, 1
- 1 2 Propanediol Catabolism: 1, 1
- Inositol Metabolism: 1, 1
- Energy Metabolism: 1, 2
- Nicotinate and nicotinamide metabolism: 1, 1
- Other: 1, 0
- Photorespiration/Glyoxylate Degredation: 1, 0
- CoA Biosynthesis: 1, 1
- Oxidoreduction of electron transfer metabolites: 1, 1
- Lipopolysaccharide biosynthesis: 1, 1
- Cofactor and Prosthetic Group Metabolism: 1, 3
- Tryptophan metabolism: 1, 1
- Aminosugar metabolism: 1, 1

Biomass reaction Biomass reaction: 0.000215957 10-Formyltetrahydrofolate + 0.497466 L-Alanine + 0.000215957 S-Adenosyl-L-methionine + 0.286451 L-Arginine + 0.233442 L-Asparagine + 0.233442 L-Aspartate + 52.4155 ATP + 0.00504062 Calcium + 0.00504062 Chloride + 0.000557809 Coenzyme A + 9.68419e-05 Co2+ + 0.129292 CTP + 0.000686609 Cu2+ + 0.0886878 L-Cysteine + 0.0253397 DATP + 0.0261638 DCTP + 0.0261638 DGTP + 0.0253397 DTTP + 0.000215957 Flavin adenine dinucleotide oxidized + 0.00650293 Fe2+ + 0.00756142 Fe3+ + 0.254849 L-Glutamine + 0.254849 L-Glutamate + 0.59329 Glycine + 0.208303 GTP + 47.0666 H2O + 0.0917461 L-Histidine + 0.281354 L-Isoleucine + 0.189029 Potassium + 0.436303 L-Leucine + 0.332324 L-Lysine + 0.148832 L-Methionine + 0.00840103 Magnesium + 0.000215957 5,10-Methylenetetrahydrofolate + 0.000669178 Mn2+ + 9.68419e-05 Menaquinol 8 + 0.00177318 Nicotinamide adenine dinucleotide + 0.000432883 Nicotinamide adenine dinucleotide phosphate + 0.179414 L-Phenylalanine + 0.214074 L-Proline + 0.000215957 Pyridoxal 5'-phosphate + 0.000215957 Riboflavin + 0.208977 L-Serine + 0.004201 Sulfate + 0.000215957 5,6,7,8-Tetrahydrofolate + 0.000215957 Thiamine diphosphate + 0.245675 L-Threonine + 0.0550478 L-Tryptophan + 0.133541 L-Tyrosine + 0.0968419 Undecaprenyl-diphospho-N-acetylmuramoyl-(N-acetylglucosamine)-L-ala-D-glu-meso-2,6-diaminopimeloyl-D-ala-D-ala + 0.139553 UTP + 0.409798 L-Valine + 0.000330231 Zinc => 52.2462 ADP + 52.2462 H+ + 52.242 Phosphate + 0.749462 Diphosphate